EMBL GEMs Tenacibaculum dicentrarchi AY7486TD: Lysine biosynthesis
Organism: Tenacibaculum dicentrarchi AY7486TD
4 reactions and 3 genes.
The model file names no subsystems; reactions are grouped by the subsystem or pathway that their identifiers have in BiGG, VMH, KEGG or MetaCyc, so a group may be only a fragment of its pathway.

1. Dihydrodipicolinate reductase (NADH) reversible (DHDPRx_r), EC 1.3.1.26
   2,3-Dihydrodipicolinate + H+ + Nicotinamide adenine dinucleotide - reduced <=> Nicotinamide adenine dinucleotide + 2,3,4,5-Tetrahydrodipicolinate  (cytosol)
   Genes: WP_058884557.1

2. L-2,3,4,5-tetrahydrodipicolinate N2-acetyltransferase (THPAT), EC 2.3.1.89
   Acetyl-CoA + H2O + 2,3,4,5-Tetrahydrodipicolinate => Coenzyme A + N-Acetyl-L-2-amino-6-oxopimelate  (cytosol)
   Genes: WP_058886219.1

3. E N-acetyl-L,L-diaminopimelate aminotransferase (ADAPAT), EC 2.6.1.-
   L-Glutamate + N-Acetyl-L-2-amino-6-oxopimelate <=> 2-Oxoglutarate + N6-Acetyl-LL-2,6-diaminoheptanedioate  (cytosol)
   Genes: WP_058884944.1

4. N-acetyl-L,L-diaminopimelate deacetylase (DAPDA), EC 3.5.1.47
   H2O + N6-Acetyl-LL-2,6-diaminoheptanedioate <=> LL-2,6-Diaminoheptanedioate + Acetate  (cytosol)